Isopentenyl diphosphate biosynthesis via DXP pathway in Nocardioides silvaticus

Class: Isoprenoid biosynthesis. Proteins placed by automatic annotation (unreviewed entries).

Sub-pathway: isopentenyl diphosphate from 1-deoxy-D-xylulose 5-phosphate
Step 1 of 6: 1-deoxy-D-xylulose-5-phosphate reductoisomerase (EC 1.1.1.267). Genes: dxr (DJ010_04950, A0A316TJP6)
  2-C-methyl-D-erythritol 4-phosphate + NADP(+) = 1-deoxy-D-xylulose 5-phosphate + NADPH + H(+) [RHEA:13717]
Step 3 of 6: 4-(cytidine 5'-diphospho)-2-C-methyl-D-erythritol kinase (EC 2.7.1.148). Genes: ispE (DJ010_19060, A0A316TAS6)
  4-CDP-2-C-methyl-D-erythritol + ATP = 4-CDP-2-C-methyl-D-erythritol 2-phosphate + ADP + H(+) [RHEA:18437]
Step 4 of 6: 2-C-methyl-D-erythritol 2,4-cyclodiphosphate synthase (EC 4.6.1.12). Genes: ispF (DJ010_04425, A0A316TRL4)
  4-CDP-2-C-methyl-D-erythritol 2-phosphate = 2-C-methyl-D-erythritol 2,4-cyclic diphosphate + CMP [RHEA:23864]
Step 5 of 6: (E)-4-hydroxy-3-methylbut-2-enyl-diphosphate synthase (flavodoxin) (EC 1.17.7.3). Genes: ispG (DJ010_04960, A0A316TIU4)
  (2E)-4-hydroxy-3-methylbut-2-enyl diphosphate + oxidized [flavodoxin] + H2O + 2 H(+) = 2-C-methyl-D-erythritol 2,4-cyclic diphosphate + reduced [flavodoxin] [RHEA:43604]
Step 6 of 6: 4-hydroxy-3-methylbut-2-enyl diphosphate reductase (EC 1.17.7.4). Genes: ispH (DJ010_14100, A0A316TJ26)
  dimethylallyl diphosphate + 2 oxidized [2Fe-2S]-[ferredoxin] + H2O = (2E)-4-hydroxy-3-methylbut-2-enyl diphosphate + 2 reduced [2Fe-2S]-[ferredoxin] + 2 H(+) [RHEA:24825]
  isopentenyl diphosphate + 2 oxidized [2Fe-2S]-[ferredoxin] + H2O = (2E)-4-hydroxy-3-methylbut-2-enyl diphosphate + 2 reduced [2Fe-2S]-[ferredoxin] + 2 H(+) [RHEA:24488]
